One subsystem of EMBL GEMs Melghirimyces thermohalophilus DSM 45514, a genome-scale metabolic model of Melghirimyces thermohalophilus DSM 45514: 44 reactions and 29 genes.
The model file names no subsystems; reactions are grouped by the subsystem or pathway that their identifiers have in BiGG, VMH, KEGG or MetaCyc, so a group may be only a fragment of its pathway.

- 3-Oxododecanoyl-CoA + CoA -> Acetyl-CoA + Decanoyl-CoA (n-C10:0CoA) in the cytosol. Acetyl-CoA C-acyltransferase (decanoyl-CoA) (r) (EC 2.3.1.9), encoded by WP_091566477.1 or WP_091566758.1 or WP_091571006.1.
- 2 Acetyl-CoA <-> Acetoacetyl-CoA + CoA in the cytosol. Acetyl-CoA C-acetyltransferase (EC 2.3.1.9), encoded by WP_091566477.1 or WP_091566758.1 or WP_091568281.1 or WP_091569553.1 or WP_091571006.1.
- Acetoacetyl-CoA + H+ + NADH <-> (S)-3-Hydroxybutanoyl-CoA + NAD+ in the cytosol. 3-hydroxyacyl-CoA dehydrogenase (acetoacetyl-CoA) (EC 1.1.1.35), encoded by WP_091566386.1 or WP_091567488.1.
- (S)-3-Hydroxybutanoyl-CoA <-> Crotonoyl-CoA + H2O in the cytosol. 3-hydroxyacyl-CoA dehydratase (3-hydroxybutanoyl-CoA) (EC 4.2.1.55), encoded by WP_091565500.1 or WP_091565511.1 or WP_091566721.1 or WP_091566756.1 or WP_091572707.1.
- Butanoyl-CoA + FAD <-> Crotonoyl-CoA + FADH2 in the cytosol. Acyl-CoA dehydrogenase (butanoyl-CoA) (EC 1.3.99.3), encoded by WP_091565248.1 or WP_091566369.1 or WP_091566714.1 or WP_091567053.1 or WP_091573061.1.
- Acetoacetyl-CoA + CoA -> 2 Acetyl-CoA in the cytosol. 3-ketoacyl-CoA thiolase (EC 2.3.1.9), encoded by WP_091566758.1 or WP_091571006.1.
- Acetyl-CoA + Butanoyl-CoA <-> 3-Oxohexanoyl-CoA + CoA in the cytosol. Acetyl-CoA C-acyltransferase (butanoyl-CoA) (r) (EC 2.3.1.9), encoded by WP_091566044.1 or WP_091566477.1 or WP_091566758.1 or WP_091571006.1.
- 3-Oxohexanoyl-CoA + H+ + NADH <-> (S)-3-Hydroxyhexanoyl-CoA + NAD+ in the cytosol. 3-hydroxyacyl-CoA dehydrogenase (3-oxohexanoyl-CoA) (EC 1.1.1.35), encoded by WP_091566041.1 or WP_091566386.1 or WP_091567488.1.
- (S)-3-Hydroxyhexanoyl-CoA <-> H2O + Trans-Hex-2-enoyl-CoA in the cytosol. 3-hydroxyacyl-CoA dehydratase (3-hydroxyhexanoyl-CoA) (EC 4.2.1.74), encoded by WP_091565500.1 or WP_091565511.1 or WP_091566721.1 or WP_091566756.1 or WP_091572707.1.
- FAD + Hexanoyl-CoA (n-C6:0CoA) <-> FADH2 + Trans-Hex-2-enoyl-CoA in the cytosol. Acyl-CoA dehydrogenase (hexanoyl-CoA) (EC 1.3.99.3), encoded by WP_091565248.1 or WP_091566369.1 or WP_091566714.1 or WP_091567053.1 or WP_091573061.1.
- Acetyl-CoA + Hexanoyl-CoA (n-C6:0CoA) <-> 3-Oxooctanoyl-CoA + CoA in the cytosol. Acetyl-CoA C-acyltransferase (hexanoyl-CoA) (r) (EC 2.3.1.9), encoded by WP_091566044.1 or WP_091566477.1 or WP_091566758.1 or WP_091571006.1.
- 3-Oxooctanoyl-CoA + H+ + NADH <-> (S)-3-Hydroxyoctanoyl-CoA + NAD+ in the cytosol. 3-hydroxyacyl-CoA dehydrogenase (3-oxooctanoyl-CoA) (EC 1.1.1.35), encoded by WP_091566041.1 or WP_091566386.1 or WP_091567488.1.
- (S)-3-Hydroxyoctanoyl-CoA <-> H2O + Trans-Oct-2-enoyl-CoA in the cytosol. 3-hydroxyacyl-CoA dehydratase (3-hydroxyoctanoyl-CoA) (EC 4.2.1.74), encoded by WP_091565500.1 or WP_091565511.1 or WP_091566721.1 or WP_091566756.1 or WP_091572707.1.
- FAD + Octanoyl-CoA (n-C8:0CoA) <-> FADH2 + Trans-Oct-2-enoyl-CoA in the cytosol. Acyl-CoA dehydrogenase (octanoyl-CoA) (EC 1.3.99.3), encoded by WP_091565248.1 or WP_091566369.1 or WP_091567053.1 or WP_091573061.1.
- Acetyl-CoA + Octanoyl-CoA (n-C8:0CoA) <-> 3-Oxodecanoyl-CoA + CoA in the cytosol. Acetyl-CoA C-acyltransferase (octanoyl-CoA) (r) (EC 2.3.1.9), encoded by WP_091566044.1 or WP_091566477.1 or WP_091566758.1 or WP_091571006.1.
- 3-Oxodecanoyl-CoA + H+ + NADH <-> (S)-3-Hydroxydecanoyl-CoA + NAD+ in the cytosol. 3-hydroxyacyl-CoA dehydrogenase (3-oxodecanoyl-CoA) (EC 1.1.1.35), encoded by WP_091566041.1 or WP_091566386.1 or WP_091567488.1.
- (S)-3-Hydroxydecanoyl-CoA <-> Trans-Dec-2-enoyl-CoA + H2O in the cytosol. 3-hydroxyacyl-CoA dehydratase (3-hydroxydecanoyl-CoA) (EC 4.2.1.74), encoded by WP_091565500.1 or WP_091565511.1 or WP_091566721.1 or WP_091566756.1 or WP_091572707.1.
- Decanoyl-CoA (n-C10:0CoA) + FAD <-> Trans-Dec-2-enoyl-CoA + FADH2 in the cytosol. Acyl-CoA dehydrogenase (decanoyl-CoA) (EC 1.3.99.3), encoded by WP_091565248.1 or WP_091566369.1 or WP_091567053.1 or WP_091573061.1.
- Acetyl-CoA + Dodecanoyl-CoA (n-C12:0CoA) <-> 3-Oxotetradecanoyl-CoA + CoA in the cytosol. Acetyl-CoA C-acyltransferase (dodecanoyl-CoA) (r) (EC 2.3.1.9), encoded by WP_091566477.1 or WP_091566758.1 or WP_091571006.1.
- 3-Oxotetradecanoyl-CoA + H+ + NADH <-> (S)-3-Hydroxytetradecanoyl-CoA + NAD+ in the cytosol. 3-hydroxyacyl-CoA dehydrogenase (3-oxotetradecanoyl-CoA) (EC 1.1.1.35), encoded by WP_091566041.1 or WP_091566386.1 or WP_091567488.1.
- (S)-3-Hydroxytetradecanoyl-CoA <-> H2O + Trans-Tetradec-2-enoyl-CoA in the cytosol. 3-hydroxyacyl-CoA dehydratase (3-hydroxytetradecanoyl-CoA) (EC 4.2.1.74), encoded by WP_091565500.1 or WP_091565511.1 or WP_091566721.1 or WP_091566756.1 or WP_091572707.1.
- FAD + Tetradecanoyl-CoA (n-C14:0CoA) <-> FADH2 + Trans-Tetradec-2-enoyl-CoA in the cytosol. Acyl-CoA dehydrogenase (tetradecanoyl-CoA) (EC 1.3.99.3), encoded by WP_091565248.1 or WP_091566369.1 or WP_091567053.1 or WP_091573061.1.
- Tetradecenoyl-CoA (n-C14:1CoA) <-> Trans-Tetradec-2-enoyl-CoA in the cytosol. 3-cis-2-trans-enoyl-CoA isomerase (EC 5.3.3.8), encoded by WP_091565500.1 or WP_091566721.1 or WP_091566756.1 or WP_091572707.1.
- Acetyl-CoA + Tetradecanoyl-CoA (n-C14:0CoA) <-> 3-Oxohexadecanoyl-CoA + CoA in the cytosol. Acetyl-CoA C-acyltransferase (tetradecanoyl-CoA) (r) (EC 2.3.1.9), encoded by WP_091566044.1 or WP_091566477.1 or WP_091566758.1 or WP_091571006.1.
- 3-Oxohexadecanoyl-CoA + H+ + NADH <-> (S)-3-Hydroxyhexadecanoyl-CoA + NAD+ in the cytosol. 3-hydroxyacyl-CoA dehydrogenase (3-oxohexadecanoyl-CoA) (EC 1.1.1.35), encoded by WP_091566041.1 or WP_091566386.1 or WP_091567488.1.
- (S)-3-Hydroxyhexadecanoyl-CoA <-> H2O + Trans-Hexadec-2-enoyl-CoA in the cytosol. 3-hydroxyacyl-CoA dehydratase (3-hydroxyhexadecanoyl-CoA) (EC 4.2.1.74), encoded by WP_091565500.1 or WP_091565511.1 or WP_091566721.1 or WP_091566756.1 or WP_091572707.1.
- FAD + Palmitoyl-CoA (n-C16:0CoA) <-> FADH2 + Trans-Hexadec-2-enoyl-CoA in the cytosol. Acyl-CoA dehydrogenase (hexadecanoyl-CoA) (EC 1.3.99.3), encoded by WP_091565248.1 or WP_091566369.1 or WP_091567053.1 or WP_091573061.1.
- Hexadecenoyl-CoA (n-C16:1CoA) <-> Trans-Hexadec-2-enoyl-CoA in the cytosol. 3-cis-2-trans-enoyl-CoA isomerase (EC 5.3.3.8), encoded by WP_091565500.1 or WP_091566721.1 or WP_091566756.1 or WP_091572707.1.
- 3-Oxooctadecanoyl-CoA + CoA <-> Acetyl-CoA + Palmitoyl-CoA (n-C16:0CoA) in the cytosol. Acetyl-CoA acyltransferase (hexadecanoyl-CoA), (r), encoded by WP_091566477.1 or WP_091566758.1 or WP_091571006.1.
- Acetyl-CoA + ATP + Bicarbonate -> ADP + H+ + Malonyl-CoA + Phosphate in the cytosol. Acetyl-CoA carboxylase (EC 6.4.1.2), encoded by WP_091569227.1 and WP_091569864.1 and WP_091570058.1 and WP_091572273.1 and WP_091572275.1.
- Acyl carrier protein + Malonyl-CoA <-> CoA + Malonyl-[acyl-carrier protein] in the cytosol. Malonyl-CoA-ACP transacylase (EC 2.3.1.86), encoded by WP_091570666.1 or (WP_091570666.1 and WP_091570672.1).
- Acetoacetyl-ACP + 17 H+ + 5 Malonyl-[acyl-carrier protein] + 12 NADPH -> 5 Acyl carrier protein + 5 CO2 + 6 H2O + Myristoyl-ACP (n-C14:0ACP) + 12 NADP+ in the cytosol. Fatty acid biosynthesis (n-C14:0), no gene assigned.
- Acyl carrier protein + Acetyl-CoA <-> Acetyl-ACP + CoA in the cytosol. Acetyl-CoA ACP transacylase (EC 2.3.1.86), encoded by WP_091570664.1 or WP_091570674.1.
- Acetyl-ACP + H+ + Malonyl-[acyl-carrier protein] -> Acyl carrier protein + Acetoacetyl-ACP + CO2 in the cytosol. Beta-ketoacyl-ACP synthase (EC 2.3.1.86), encoded by WP_091570664.1 or WP_091570674.1.
- Acetoacetyl-ACP + 16 H+ + 5 Malonyl-[acyl-carrier protein] + 11 NADPH -> 5 Acyl carrier protein + 5 CO2 + 6 H2O + 11 NADP+ + Cis-tetradec-7-enoyl-[acyl-carrier protein] (n-C14:1) in the cytosol. Fatty acid biosynthesis (n-C14:1), no gene assigned.
- Acetyl-CoA + H+ + Malonyl-[acyl-carrier protein] -> Acetoacetyl-ACP + CO2 + CoA in the cytosol. Beta-ketoacyl-ACP synthase (2) (EC 2.3.1.180), encoded by WP_091570664.1 or WP_091570674.1 or WP_091570893.1.
- H+ + Malonyl-[acyl-carrier protein] -> Acetyl-ACP + CO2 in the cytosol. Malonyl-ACP decarboxylase (EC 4.1.1.87), encoded by WP_091570664.1 or WP_091570674.1.
- Dodecanoyl-CoA (n-C12:0CoA) + FAD -> Trans-Dodec-2-enoyl-CoA + FADH2 in the cytosol. Acyl-CoA dehydrogenase (dodecanoyl-CoA) (EC 1.3.99.3), encoded by WP_091565248.1 or WP_091566369.1 or WP_091567053.1 or WP_091573061.1.
- (S)-3-Hydroxydodecanoyl-CoA <-> Trans-Dodec-2-enoyl-CoA + H2O in the cytosol. 3-hydroxyacyl-CoA dehydratase (3-hydroxydodecanoyl-CoA) (EC 4.2.1.74), encoded by WP_091565500.1 or WP_091566721.1 or WP_091566756.1 or WP_091572707.1.
- FAD + Stearoyl-CoA (n-C18:0CoA) <-> FADH2 + Trans-Octadec-2-enoyl-CoA in the cytosol. Acyl-CoA dehydrogenase (octadecanoyl-CoA), encoded by WP_091565248.1 or WP_091566369.1 or WP_091567053.1 or WP_091573061.1.
- Octadecenoyl-CoA (n-C18:1CoA) <-> Trans-Octadec-2-enoyl-CoA in the cytosol. 3-cis-2-trans-enoyl-CoA isomerase (EC 5.3.3.8), encoded by WP_091565500.1 or WP_091566721.1 or WP_091566756.1 or WP_091572707.1.
- (S)-3-Hydroxyoctadecanoyl-CoA <-> H2O + Trans-Octadec-2-enoyl-CoA in the cytosol. 3-hydroxyacyl-CoA dehydratase (3-hydroxyoctadecanoyl-CoA) (EC 4.2.1.134), encoded by WP_091565500.1 or WP_091566721.1 or WP_091566756.1 or WP_091572707.1.
- 3-Oxododecanoyl-CoA + H+ + NADH <-> (S)-3-Hydroxydodecanoyl-CoA + NAD+ in the cytosol. 3-hydroxyacyl-CoA dehydrogenase (3-oxododecanoyl-CoA) (EC 1.1.1.35), encoded by WP_091566041.1 or WP_091566386.1 or WP_091567488.1.
- 3-Oxooctadecanoyl-CoA + H+ + NADH <-> (S)-3-Hydroxyoctadecanoyl-CoA + NAD+ in the cytosol. 3-hydroxyacyl-CoA dehydrogenase (3-oxooctadecanoyl-CoA), peroxisomal (EC 1.1.1.35), encoded by WP_091566386.1 or WP_091567488.1.

Genes: WP_091566477.1, WP_091566758.1, WP_091568281.1, WP_091569553.1, WP_091571006.1, WP_091566044.1, WP_091569227.1, WP_091569864.1, WP_091570058.1, WP_091572273.1, WP_091572275.1, WP_091565248.1, WP_091566369.1, WP_091566714.1, WP_091567053.1, WP_091573061.1, WP_091570664.1, WP_091570674.1, WP_091565500.1, WP_091566721.1, WP_091566756.1, WP_091572707.1, WP_091565511.1, WP_091566386.1, WP_091567488.1, WP_091566041.1, WP_091570893.1, WP_091570666.1, WP_091570672.1

Subsystem: Membrane Lipid Metabolism